Organism: Zea mays CML322
Source: MaizeGDB_E2P2_CML322 E2P2 pathway table (computationally predicted pathway/genome database)

Steps:
1. UDP-α-D-glucose + (indol-3-yl)acetate => indole-3-acetyl-β-1-D-glucose + UDP (EC 2.4.1.121)
   enzyme: indole-3-acetate beta-glucosyltransferase, encoded by Zm00025ab055240

Genes (1): Zm00025ab055240

Pathway name: superpathway of indole-3-acetate conjugate biosynthesis

Identifier: PWY-1782
Synonyms: superpathway of IAA conjugation; superpathway of indole-3-acetic acid conjugate biosynthesis; superpathway of IAA conjugate biosynthesis
Pathway class: Indole-3-acetate Inactivation
Linked pathways: (indol-3-yl)acetate -> indole-3-acetate biosynthesis II
Evidence in the reference record: experimental
References: PMID 9733548

Summary (from the reference record of this pathway):
There are at least two types of IAA conjugates: ester and amide conjugates. The ester conjugates are formed with sugars or polyols through an oxygen bridge, whereas the amide conjugates are formed with amino acids or polypeptides through an amide bond. The content of conjugates varies among different plants. Arabidopsis leaves contain predominantly amide conjugates while maize has been shown to possess various ester conjugates. IAA-polypeptides are proposed to constitute the bulk fraction of amide conjugates in Arabidopsis. A 35kDa protein covalently linked with IAA was detected using the bean IAP1 protein probe [PMID 11830675]. In addition to the amide conjugates IAA-glucose has been detected in Arabidopsis leaves. It is thought IAA-glucose is an intermediate in IAA metabolism. Unlike what is known in maize, the next coupling reaction has not been identified for IAA-glucose. Although considerable studies (esp. radio tracer experiments) have been carried out in the area of IAA amide conjugate biosynthesis in Arabidopsis, enzymes and enzymatic reactions are poorly characterized.
